A KEGG organism pathway
Organism: Wujia chipingensis (Prokaryotes > Bacteria > Clostridia > Wujia)
The steps and any description are KEGG's general ones. This genome's genes are matched to them by orthology.

## Reaction sequence 1
1) D-Galactose <=> alpha-D-Galactose (R10619, EC 5.1.3.3). Catalysed by aldose 1-epimerase: H9Q76_00700.
2) alpha-D-Galactose => alpha-D-Galactose 1-phosphate. ATP + alpha-D-Galactose <=> ADP + alpha-D-Galactose 1-phosphate (R01092, EC 2.7.1.6). Catalysed by galactokinase: H9Q76_08355.
3) alpha-D-Galactose 1-phosphate + UDP-glucose <=> UDP-alpha-D-galactose + D-Glucose 1-phosphate. UDP-glucose + alpha-D-Galactose 1-phosphate <=> D-Glucose 1-phosphate + UDP-alpha-D-galactose (R00955, EC 2.7.7.12). Catalysed by UDPglucose--hexose-1-phosphate uridylyltransferase: galT (H9Q76_08350).
4) UDP-alpha-D-galactose <=> UDP-glucose. UDP-glucose <=> UDP-alpha-D-galactose (R00291, EC 5.1.3.2). Catalysed by UDP-glucose 4-epimerase: galE (H9Q76_10600).

## Further reactions
- UDP-alpha-D-galactose <=> UDP-alpha-D-galactofuranose (R00505, EC 5.4.99.9). Catalysed by UDP-galactopyranose mutase: glf (H9Q76_13250).
- D-Tagatose 6-phosphate <=> D-Tagatose 1,6-bisphosphate. D-Tagatose 6-phosphate + ATP <=> D-Tagatose 1,6-bisphosphate + ADP (R03236, EC 2.7.1.11). Catalysed by 6-phosphofructokinase 1: H9Q76_11825; ATP-dependent phosphofructokinase / diphosphate-dependent phosphofructokinase: H9Q76_01430, H9Q76_10605.
- D-Tagatose 6-phosphate <=> D-Tagatose 1,6-bisphosphate. CTP + D-Tagatose 6-phosphate <=> CDP + D-Tagatose 1,6-bisphosphate (R03237, EC 2.7.1.11). Catalysed by 6-phosphofructokinase 1: H9Q76_11825.
- D-Tagatose 6-phosphate <=> D-Tagatose 1,6-bisphosphate. UTP + D-Tagatose 6-phosphate <=> UDP + D-Tagatose 1,6-bisphosphate (R03238, EC 2.7.1.11). Catalysed by 6-phosphofructokinase 1: H9Q76_11825.
- D-Tagatose 6-phosphate <=> D-Tagatose 1,6-bisphosphate. ITP + D-Tagatose 6-phosphate <=> IDP + D-Tagatose 1,6-bisphosphate (R03239, EC 2.7.1.11). Catalysed by 6-phosphofructokinase 1: H9Q76_11825.
- Lactose => alpha-D-Glucose + D-Galactose. Lactose + H2O <=> alpha-D-Glucose + D-Galactose (R01678, EC 3.2.1.23). Catalysed by beta-galactosidase: H9Q76_10880.
- alpha-D-Glucose <=> alpha-D-Glucose 6-phosphate. ATP + alpha-D-Glucose <=> ADP + alpha-D-Glucose 6-phosphate (R01786, EC 2.7.1.2). Catalysed by glucokinase: H9Q76_04415.
- Galactan => D-Galactose. Galactan + H2O <=> D-Galactose + Galactan (R01105, EC 3.2.1.23). Catalysed by beta-galactosidase: H9Q76_10880.
- Sucrose => D-Glucose + D-Fructose. Sucrose + H2O <=> D-Fructose + D-Glucose (R00801, EC 3.2.1.20, 3.2.1.26). Catalysed by alpha-glucosidase: H9Q76_11905, H9Q76_12540; beta-fructofuranosidase: H9Q76_08070.
- Raffinose => Melibiose. Raffinose + H2O <=> Melibiose + D-Fructose (R02410, EC 3.2.1.26). Catalysed by beta-fructofuranosidase: H9Q76_08070.
- Stachyose => D-Gal alpha 1->6D-Gal alpha 1->6D-Glucose. Stachyose + H2O <=> D-Gal alpha 1->6D-Gal alpha 1->6D-Glucose + D-Fructose (R03635, EC 3.2.1.26). Catalysed by beta-fructofuranosidase: H9Q76_08070.
- D-Glucose 1-phosphate <=> alpha-D-Glucose 6-phosphate (R00959, EC 5.4.2.2). Catalysed by phosphoglucomutase: H9Q76_13265.

This pathway is Galactose metabolism - Wujia chipingensis.
KEGG pathway wcp00052
Class: Metabolism > Carbohydrate metabolism

## Modules complete in this genome
- Galactose degradation, Leloir pathway, galactose => alpha-D-glucose-1P (M00632)
- UDP-Gal biosynthesis, Gal => UDP-Gal (M00554)
- UDP-Galf biosynthesis, UDP-Glc => UDP-Galf (M01004)
